Organism: Brenneria corticis. Proteins placed by automatic annotation (unreviewed entries).

Sub-pathway: 4-methyl-5-(2-phosphoethyl)-thiazole from 5-(2-hydroxyethyl)-4-methylthiazole
Step 1 of 1: hydroxyethylthiazole kinase (EC 2.7.1.50). Genes: thiM (DDT56_02715, A0A2U1UBJ3)
  5-(2-hydroxyethyl)-4-methylthiazole + ATP = 4-methyl-5-(2-phosphooxyethyl)-thiazole + ADP + H(+) [RHEA:24212]

Sub-pathway: thiamine phosphate from 4-amino-2-methyl-5-diphosphomethylpyrimidine and 4-methyl-5-(2-phosphoethyl)-thiazole
Step 1 of 1: thiamine phosphate synthase (EC 2.5.1.3). Genes: thiE (DDT56_22830, A0A2U1TKM3)
  2-[(2R,5Z)-2-carboxy-4-methylthiazol-5(2H)-ylidene]ethyl phosphate + 4-amino-2-methyl-5-(diphosphooxymethyl)pyrimidine + 2 H(+) = thiamine phosphate + CO2 + diphosphate [RHEA:47844]
  2-(2-carboxy-4-methylthiazol-5-yl)ethyl phosphate + 4-amino-2-methyl-5-(diphosphooxymethyl)pyrimidine + 2 H(+) = thiamine phosphate + CO2 + diphosphate [RHEA:47848]
  4-methyl-5-(2-phosphooxyethyl)-thiazole + 4-amino-2-methyl-5-(diphosphooxymethyl)pyrimidine + H(+) = thiamine phosphate + diphosphate [RHEA:22328]

Sub-pathway: thiamine phosphate from thiamine
Step 1 of 1: thiamine kinase (EC 2.7.1.89). Genes: thiK (DDT56_19235, A0A2U1TQ05)
  thiamine + ATP = thiamine phosphate + ADP + H(+) [RHEA:12012]

Sub-pathway: thiamine diphosphate from thiamine phosphate
Step 1 of 1: thiamine-phosphate kinase (EC 2.7.4.16). Genes: thiL (DDT56_03955, A0A2U1UAB2)
  thiamine phosphate + ATP = thiamine diphosphate + ADP [RHEA:15913]

Not placed at a step:
Member: tRNA uracil 4-sulfurtransferase (EC 2.8.1.4). Genes: thiI (DDT56_03980, A0A2U1UA29)
  [ThiI sulfur-carrier protein]-S-sulfanyl-L-cysteine + a uridine in tRNA + 2 reduced [2Fe-2S]-[ferredoxin] + ATP + H(+) = [ThiI sulfur-carrier protein]-L-cysteine + a 4-thiouridine in tRNA + 2 oxidized [2Fe-2S]-[ferredoxin] + AMP + diphosphate [RHEA:24176]
  [ThiS sulfur-carrier protein]-C-terminal Gly-Gly-AMP + S-sulfanyl-L-cysteinyl-[cysteine desulfurase] + AH2 = [ThiS sulfur-carrier protein]-C-terminal-Gly-aminoethanethioate + L-cysteinyl-[cysteine desulfurase] + A + AMP + 2 H(+) [RHEA:43340]
Member: phosphomethylpyrimidine synthase (EC 4.1.99.17). Genes: thiC (DDT56_22825, A0A2U1TKK3)
  5-amino-1-(5-phospho-beta-D-ribosyl)imidazole + S-adenosyl-L-methionine = 4-amino-2-methyl-5-(phosphooxymethyl)pyrimidine + CO + 5'-deoxyadenosine + formate + L-methionine + 3 H(+) [RHEA:24840]
Member: thiazole synthase (EC 2.8.1.10). Genes: thiG (DDT56_22845, A0A2U1TKJ9)
  [ThiS sulfur-carrier protein]-C-terminal-Gly-aminoethanethioate + 2-iminoacetate + 1-deoxy-D-xylulose 5-phosphate = [ThiS sulfur-carrier protein]-C-terminal Gly-Gly + 2-[(2R,5Z)-2-carboxy-4-methylthiazol-5(2H)-ylidene]ethyl phosphate + 2 H2O + H(+) [RHEA:26297]
Other members. Genes: thiD (DDT56_02720, A0A2U1UB94)

Pathway: thiamine diphosphate biosynthesis (cofactor biosynthesis) in Brenneria corticis.
